(R)-pantothenate biosynthesis in Maritimibacter alkaliphilus HTCC2654

Class: Cofactor biosynthesis. Proteins placed by automatic annotation (unreviewed entries).

Sub-pathway: (R)-pantoate from 3-methyl-2-oxobutanoate
Step 1 of 2: 3-methyl-2-oxobutanoate hydroxymethyltransferase (EC 2.1.2.11). Genes: panB (RB2654_21868, A3VLH2)
  (6R)-5,10-methylene-5,6,7,8-tetrahydrofolate + 3-methyl-2-oxobutanoate + H2O = 2-dehydropantoate + (6S)-5,6,7,8-tetrahydrofolate [RHEA:11824]
Step 2 of 2: 2-dehydropantoate 2-reductase (EC 1.1.1.169). Genes: RB2654_13024 (A3VCX2)
  (R)-pantoate + NADP(+) = 2-dehydropantoate + NADPH + H(+) [RHEA:16233]

Sub-pathway: beta-alanine from L-aspartate
Step 1 of 1: aspartate 1-decarboxylase (EC 4.1.1.11). Genes: panD (RB2654_21863, A3VLH1)
  L-aspartate + H(+) = beta-alanine + CO2 [RHEA:19497]

Sub-pathway: (R)-pantothenate from (R)-pantoate and beta-alanine
Step 1 of 1: pantoate--beta-alanine ligase (AMP-forming) (EC 6.3.2.1). Genes: panC (RB2654_21873, A3VLH3)
  (R)-pantoate + beta-alanine + ATP = (R)-pantothenate + AMP + diphosphate + H(+) [RHEA:10912]
